Vitamin B6 metabolism - Alysiella crassa
KEGG pathway acrs00750
Organism: Alysiella crassa (Prokaryotes > Bacteria > Betaproteobacteria > Alysiella)
Projected from a reference pathway through KEGG orthologs, so not all of it need apply to this organism.
Class: Metabolism > Metabolism of cofactors and vitamins

[Reactions]
* 3-Amino-2-oxopropyl phosphate => Pyridoxine phosphate. 3-Amino-2-oxopropyl phosphate + 1-Deoxy-D-xylulose 5-phosphate <=> Pyridoxine phosphate + Orthophosphate + 2 H2O (R05838, EC 2.6.99.2). Catalysed by pyridoxine 5-phosphate synthase: pdxJ (LVJ80_10525).
* Pyridoxine phosphate => Pyridoxal phosphate. Pyridoxine phosphate + Oxygen <=> Hydrogen peroxide + Pyridoxal phosphate (R00278, EC 1.4.3.5). Catalysed by pyridoxamine 5'-phosphate oxidase: pdxH (LVJ80_04280).
* O-Phospho-4-hydroxy-L-threonine => 4-Hydroxy-L-threonine. O-Phospho-4-hydroxy-L-threonine + H2O <=> 4-Hydroxy-L-threonine + Orthophosphate (R05086, EC 4.2.3.1). Catalysed by threonine synthase: thrC (LVJ80_07920).
* Pyridoxine <=> Pyridoxal. Pyridoxine + Oxygen <=> Pyridoxal + Hydrogen peroxide (R01711, EC 1.4.3.5). Catalysed by pyridoxamine 5'-phosphate oxidase: pdxH.
* Pyridoxamine phosphate => Pyridoxal phosphate. Pyridoxamine phosphate + H2O + Oxygen <=> Pyridoxal phosphate + Ammonia + Hydrogen peroxide (R00277, EC 1.4.3.5). Catalysed by pyridoxamine 5'-phosphate oxidase: pdxH.
* Pyridoxamine <=> Pyridoxal. Pyridoxamine + H2O + Oxygen <=> Pyridoxal + Ammonia + Hydrogen peroxide (R01710, EC 1.4.3.5). Catalysed by pyridoxamine 5'-phosphate oxidase: pdxH.

[Compounds on the reference map, across all species]
Pyridoxal phosphate; L-Glutamine; D-Ribose 5-phosphate; D-Glyceraldehyde 3-phosphate; Succinate semialdehyde; Pyridoxal; Glycolaldehyde; D-Erythrose 4-phosphate; Pyridoxine; Pyridoxamine; Pyridoxine phosphate; Pyridoxamine phosphate; 4-Pyridoxate; 4-Pyridoxolactone; 2-(Acetamidomethylene)succinate; 3-Hydroxy-2-methylpyridine-5-carboxylate; 4-Phospho-D-erythronate; 2-(Hydroxymethyl)-4-oxobutanoate; 3-Hydroxy-2-methylpyridine-4,5-dicarboxylate; 2-(Hydroxymethyl)-3-(acetamidomethylene)succinate; 3-Hydroxy-4-hydroxymethyl-2-methylpyridine-5-carboxylate; 2-Methyl-3-hydroxy-5-formylpyridine-4-carboxylate; Isopyridoxal; 5-Pyridoxolactone; 2-Oxo-3-hydroxy-4-phosphobutanoate; O-Phospho-4-hydroxy-L-threonine; 4-Hydroxy-L-threonine; 2-Amino-3-oxo-4-phosphonooxybutyrate; 3-Amino-2-oxopropyl phosphate

[Related pathways]
* Glycolysis / Gluconeogenesis; Pentose phosphate pathway; Glyoxylate and dicarboxylate metabolism; Butanoate metabolism; Thiamine metabolism
